One subsystem of Gut microbiome atlas model msp_0332, a genome-scale metabolic model of unclassified Lachnospiraceae (metagenomic species pangenome msp_0332): 18 reactions.
The model file names no subsystems; reactions are grouped by the subsystem or pathway that their identifiers have in BiGG, VMH, KEGG or MetaCyc, so a group may be only a fragment of its pathway.

reaction | equation | compartment | EC | gene rule | PMID
ATP:oxaloacetate carboxy-lyase (transphosphorylating) | ATP + Oxaloacetate + H+ => ADP + CO2 + Phosphoenolpyruvate | cytosol | 4.1.1.49 | - | -
ATP:pyruvate O2-phosphotransferase | ADP + Phosphoenolpyruvate => ATP + Pyruvate | cytosol | 2.7.1.40 | - | -
pyruvate:thiamin diphosphate acetaldehydetransferase | Pyruvate + TPP + H+ => CO2 + 2-Hydroxyethyl-ThPP | cytosol | 1.2.4.1, 2.2.1.6, 4.1.1.1 | - | -
pyruvate:ferredoxin 2-oxidoreductase (CoA-acetylating) | CoA + Pyruvate + 2 Oxidizedferredoxin => CO2 + Acetyl-CoA + 2 H+ + 2 Reducedferredoxin | cytosol | 1.2.7.1 | - | -
acetyl-CoA:enzyme N6-(dihydrolipoyl)lysine S-acetyltransferase | Acetyl-CoA + Dihydrolipoamide <=> CoA + S-Acetyldihydrolipoamide | cytosol | 2.3.1.12 | - | -
2-Phospho-D-glycerate hydro-lyase | 2-Phospho-D-glycerate <=> H2O + Phosphoenolpyruvate | cytosol | 4.2.1.11 | - | -
alpha-D-Glucose 1-phosphate 1,6-phosphomutase | Glucose-1-phosphate <=> D-glucose-6-phosphate | cytosol | 5.4.2.2, 5.4.2.5 | - | -
alpha-D-Glucose 6-phosphate ketol-isomerase | D-glucose-6-phosphate <=> beta-D-Glucose 6-phosphate | cytosol | 5.1.3.15, 5.3.1.9 | - | -
beta-D-Glucose 6-phosphate ketol-isomerase | beta-D-Glucose 6-phosphate <=> D-fructose-6-phosphate | cytosol | 5.3.1.9 | - | -
D-Glyceraldehyde-3-phosphate ketol-isomerase | Glyceraldehyde3-phosphate <=> Glycerone-phosphate | cytosol | 5.3.1.1 | - | -
D-Glyceraldehyde-3-phosphate:NAD+ oxidoreductase(phosphorylating) | NAD + Phosphate + Glyceraldehyde3-phosphate <=> NADH + 1,3-Bisphospho-D-glycerate | cytosol | 1.2.1.12, 1.2.1.13, 1.2.1.59 | - | -
ATP:3-phospho-D-glycerate 1-phosphotransferase | ADP + 1,3-Bisphospho-D-glycerate => ATP + H+ + 3-Phosphoglycerate | cytosol | 2.7.2.3 | - | -
2-Phospho-D-glycerate 2,3-phosphomutase | 2-Phospho-D-glycerate <=> 3-Phosphoglycerate | cytosol | 5.4.2.1, 5.4.2.4 | - | -
alpha-D-Glucose 1-epimerase | D-Glucose <=> beta-D-Glucose | cytosol | 5.1.3.3 | - | -
ATP:D-glucose 6-phosphotransferase | ATP + beta-D-Glucose => ADP + beta-D-Glucose 6-phosphate | cytosol | 2.7.1.1, 2.7.1.2 | - | -
Arbutin 6-phosphate glucohydrolase | H2O + Arbutin-6P => Quinol + beta-D-Glucose 6-phosphate | cytosol | 3.2.1.86 | - | -
Salicin 6-phosphate glucohydrolase | H2O + Salicin-6P => beta-D-Glucose 6-phosphate + Saligenin | cytosol | 3.2.1.86 | - | -
Protein-N(pai)-phosphohistidine:sugar N(pai)-phosphotransferase | D-Glucose + H+ + Protein N-pros-phosphohistidine => D-glucose-6-phosphate + Protein histidine | cytosol | 2.7.1.69 | - | -

Subsystem: Glycolysis / Gluconeogenesis